Organism: Micromonas commoda
Source: MapMan bin assignment (PLAZA 5.0)

Protein factor (1):
MCO01G103

Protein factor (1):
MCO11G411

Protein factor (1):
MCO10G164

Protein factor (1):
MCO02G483

Protein factor (1):
MCO12G329

MapMan bin: RNA processing > pre-mRNA splicing > U2-type-intron-specific major spliceosome > U5 small nuclear ribonucleoprotein particle (snRNP)
Identifier: 16.2.1.4
Parent bin: RNA processing > pre-mRNA splicing > U2-type-intron-specific major spliceosome
Child terms with annotated genes: RNA processing > pre-mRNA splicing > U2-type-intron-specific major spliceosome > U5 small nuclear ribonucleoprotein particle (snRNP) > protein factor (U5-15kDa/YLS8) (1); RNA processing > pre-mRNA splicing > U2-type-intron-specific major spliceosome > U5 small nuclear ribonucleoprotein particle (snRNP) > protein factor (SNU114/U5-116kDa) (1); RNA processing > pre-mRNA splicing > U2-type-intron-specific major spliceosome > U5 small nuclear ribonucleoprotein particle (snRNP) > protein factor (snRNP40/U5-40kDa) (1); RNA processing > pre-mRNA splicing > U2-type-intron-specific major spliceosome > U5 small nuclear ribonucleoprotein particle (snRNP) > protein factor (PRPF8/SUS2) (1); RNA processing > pre-mRNA splicing > U2-type-intron-specific major spliceosome > U5 small nuclear ribonucleoprotein particle (snRNP) > protein factor (PRPF6/PRP1/STA1) (1)
